Protein biosynthesis > organelle machinery > mitochondrial ribosome > large ribosomal subunit proteome > component mtRPL1
Erigeron canadensis, MapMan bin assignment (PLAZA 5.0)

Identifier: 17.7.1.1.1
Parent bin: Protein biosynthesis > organelle machinery > mitochondrial ribosome > large ribosomal subunit proteome

Genes assigned to this bin (1):
- ECA232G1095
